MapMan bin: Vesicle trafficking > Golgi-ER retrograde trafficking > Coat protein I (COPI) coatomer machinery > coat protein complex > cargo adaptor F-subcomplex > subunit beta
Species: Brassica rapa
Database: MapMan bin assignment (PLAZA 5.0)
Identifier: 22.2.1.1.4.1
Parent bin: Vesicle trafficking > Golgi-ER retrograde trafficking > Coat protein I (COPI) coatomer machinery > coat protein complex > cargo adaptor F-subcomplex

Genes assigned to this bin (3):
- BraA03t15115Z
- BraA08t33822Z
- BraA01t00632Z
